A KEGG organism pathway
Organism: Mycolicibacterium holsaticum (Prokaryotes > Bacteria > Actinomycetota > Mycolicibacterium)
The steps and any description are KEGG's general ones. This genome's genes are matched to them by orthology.
Only part of this genome's gene assignments is listed here.

Reaction sequence 1 (genes listed for only part of it)
1) D-Fructose 6-phosphate => D-Glucosamine 6-phosphate. L-Glutamine + D-Fructose 6-phosphate <=> L-Glutamate + D-Glucosamine 6-phosphate (R00768, EC 2.6.1.16). Catalysed by glutamine---fructose-6-phosphate transaminase (isomerizing): glmS (K3U96_20475).
2) D-Glucosamine 6-phosphate <=> alpha-D-Glucosamine 1-phosphate. alpha-D-Glucosamine 1-phosphate <=> D-Glucosamine 6-phosphate (R02060, EC 5.4.2.10). Catalysed by phosphoglucosamine mutase: glmM (K3U96_20550).
3) alpha-D-Glucosamine 1-phosphate => N-Acetyl-alpha-D-glucosamine 1-phosphate. Acetyl-CoA + alpha-D-Glucosamine 1-phosphate <=> CoA + N-Acetyl-alpha-D-glucosamine 1-phosphate (R05332, EC 2.3.1.157). Catalysed by bifunctional UDP-N-acetylglucosamine pyrophosphorylase / glucosamine-1-phosphate N-acetyltransferase: glmU (K3U96_05410).
4) N-Acetyl-alpha-D-glucosamine 1-phosphate => UDP-N-acetyl-alpha-D-glucosamine. UTP + N-Acetyl-alpha-D-glucosamine 1-phosphate <=> Diphosphate + UDP-N-acetyl-alpha-D-glucosamine (R00416, EC 2.7.7.23). Catalysed by bifunctional UDP-N-acetylglucosamine pyrophosphorylase / glucosamine-1-phosphate N-acetyltransferase: glmU.
5) UDP-N-acetyl-alpha-D-glucosamine => UDP-N-acetyl-3-(1-carboxyvinyl)-D-glucosamine. Phosphoenolpyruvate + UDP-N-acetyl-alpha-D-glucosamine <=> UDP-N-acetyl-3-(1-carboxyvinyl)-D-glucosamine + Orthophosphate (R00660, EC 2.5.1.7). Catalysed by UDP-N-acetylglucosamine 1-carboxyvinyltransferase: murA (K3U96_07560).
6) UDP-N-acetyl-3-(1-carboxyvinyl)-D-glucosamine => UDP-N-acetylmuramate. Reaction R03191 or R03192.

Reaction sequence 2
1) UDP-glucose <=> UDP-alpha-D-galactose (R00291, EC 5.1.3.2). Catalysed by UDP-glucose 4-epimerase: K3U96_23090.
2) UDP-alpha-D-galactose <=> UDP-alpha-D-galactofuranose (R00505, EC 5.4.99.9). Catalysed by UDP-galactopyranose mutase: glf (K3U96_01585).

Further reactions
alpha-D-Glucose 6-phosphate <=> D-Glucose 1-phosphate. D-Glucose 1-phosphate <=> alpha-D-Glucose 6-phosphate (R00959, EC 5.4.2.2). Catalysed by phosphoglucomutase: pgm (K3U96_18110).
D-Fructose 6-phosphate <=> D-Mannose 6-phosphate. D-Mannose 6-phosphate <=> D-Fructose 6-phosphate (R00772, EC 5.3.1.8). Catalysed by mannose-6-phosphate isomerase: manA (K3U96_19355).
Chitobiose => N-Acetyl-D-glucosamine. Chitobiose + H2O <=> 2 N-Acetyl-D-glucosamine (R00022, EC 3.2.1.52). Catalysed by beta-N-acetylhexosaminidase: K3U96_25330.
alpha-D-Glucose 6-phosphate <=> beta-D-Fructose 6-phosphate (R02740, EC 5.3.1.9). Catalysed by glucose-6-phosphate isomerase: pgi (K3U96_04880).
alpha-D-Glucose 6-phosphate <=> D-Fructose 6-phosphate (R13199, EC 5.3.1.9). Catalysed by glucose-6-phosphate isomerase: pgi.
D-Glucose 1-phosphate <=> ADP-glucose. ATP + D-Glucose 1-phosphate <=> Diphosphate + ADP-glucose (R00948, EC 2.7.7.27). Catalysed by glucose-1-phosphate adenylyltransferase: glgC (K3U96_06580).
D-Glucose 1-phosphate <=> CDP-glucose. CTP + D-Glucose 1-phosphate <=> Diphosphate + CDP-glucose (R00956, EC 2.7.7.33). Catalysed by glucose-1-phosphate cytidylyltransferase: rfbF (K3U96_18760).
D-Glucose 1-phosphate => dTDP-glucose. dTTP + D-Glucose 1-phosphate <=> Diphosphate + dTDP-glucose (R02328, EC 2.7.7.24). Catalysed by glucose-1-phosphate thymidylyltransferase: rfbA (K3U96_24185), rfbA (K3U96_24320).
UDP-L-arabinose <=> UDP-L-arabinofuranose (R09009, EC 5.4.99.9). Catalysed by UDP-galactopyranose mutase: glf.

This pathway is Amino sugar and nucleotide sugar metabolism - Mycolicibacterium holsaticum.
KEGG pathway mhol00520
Class: Metabolism > Glycan biosynthesis and metabolism

Modules complete in this genome
UDP-Glc biosynthesis, Glc => UDP-Glc (M00549)
UDP-GlcNAc biosynthesis, prokaryotes, Fru-6P => UDP-GlcNAc (M00909)
UDP-MurNAc biosynthesis, Fru-6P => UDP-MurNAc (M00995)
UDP-Galf biosynthesis, UDP-Glc => UDP-Galf (M01004)
GDP-Man biosynthesis, Fru-6P => GDP-Man (M01000)
